C5-Branched dibasic acid metabolism - Caldimonas aquatica
KEGG pathway saqa00660
Organism: Caldimonas aquatica (Prokaryotes > Bacteria > Betaproteobacteria > Caldimonas)
The steps and any description are KEGG's general ones. This genome's genes are matched to them by orthology.
Class: Metabolism > Carbohydrate metabolism

## Isoleucine biosynthesis, pyruvate => 2-oxobutanoate (module M00535, partly present)
(1) Pyruvate => (R)-2-Methylmalate. Reaction R07399. No gene is listed for this step.
(2) (R)-2-Methylmalate <=> 2-Methylmaleate. (R)-2-Methylmalate <=> 2-Methylmaleate + H2O (R03896, EC 4.2.1.35). Catalysed by 3-isopropylmalate/(R)-2-methylmalate dehydratase large subunit: leuC (OMP39_05480); 3-isopropylmalate/(R)-2-methylmalate dehydratase small subunit: leuD (OMP39_05490).
(3) 2-Methylmaleate <=> D-erythro-3-Methylmalate. 2-Methylmaleate + H2O <=> D-erythro-3-Methylmalate (R03898, EC 4.2.1.35). Catalysed by 3-isopropylmalate/(R)-2-methylmalate dehydratase large subunit: leuC; 3-isopropylmalate/(R)-2-methylmalate dehydratase small subunit: leuD.
(4) D-erythro-3-Methylmalate <=> 2-Oxobutanoate. 2-Oxobutanoate + CO2 + NADH + H+ <=> D-erythro-3-Methylmalate + NAD+ (R00994, EC 1.1.1.85). Catalysed by 3-isopropylmalate dehydrogenase: leuB (OMP39_05495).

## Further reactions
Pyruvate => (S)-2-Acetolactate. (S)-2-Acetolactate + CO2 <=> 2 Pyruvate (R00226, EC 2.2.1.6). Catalysed by acetolactate synthase I/II/III large subunit: OMP39_08320, OMP39_09550; acetolactate synthase I/III small subunit: ilvN (OMP39_09545).
Itaconate <=> Itaconyl-CoA. ATP + Itaconate + CoA <=> ADP + Orthophosphate + Itaconyl-CoA (R02404, EC 6.2.1.5). Catalysed by succinyl-CoA synthetase alpha subunit: sucD (OMP39_00520); succinyl-CoA synthetase beta subunit: sucC (OMP39_00525).
